CRISPR-Cas system in Petroclostridium X23

Genome GCF_030013905.1 (Clostridia); 7 of 46 orthologous groups present.

- Cas3, CRISPR-Cas type I system-associated endonuclease/helicase Cas3 (COG1203): QKW49_RS00700 (WP_282865675.1, 795 aa)
- Cas2, CRISPR/Cas system-associated endoribonuclease Cas2 (COG1343): QKW49_RS00725 (WP_282865679.1, 95 aa)
- Cas4, CRISPR/Cas system-associated exonuclease Cas4, RecB family (COG1468): QKW49_RS00705 (WP_282865676.1, 161 aa)
- Cas1, CRISPR-Cas system-associated integrase Cas1 (COG1518): QKW49_RS00720 (WP_282865678.1, 302 aa)
- Cas6, CRISPR/Cas system endoribonuclease Cas6, RAMP superfamily (COG1583): QKW49_RS00680 (WP_282865672.1, 228 aa), QKW49_RS09890 (WP_282867378.1, 231 aa)
- Cas5, CRISPR/Cas system-associated protein Cas5, RAMP superfamily (COG1688): QKW49_RS00695 (WP_282865674.1, 245 aa), QKW49_RS09875 (WP_282867376.1, 254 aa)
- Cas7, CRISPR-Cas system type I effector complex subunit Cas7,  RAMP superfamily (COG3649): QKW49_RS00690 (WP_282868024.1, 303 aa)
Not found in this genome: Csm5 (COG1332), Cmr4 (COG1336), Csm3 (COG1337), Cas10 (COG1353), Cmr1 (COG1367), Csm2 (COG1421), Csx1 (COG1517), Csm4 (COG1567), Cmr6 (COG1604), Cmr3 (COG1769), Cas7 (COG1857), Cas3 (COG2254), Cmr5 (COG3337), Csa3 (COG3415), Cas9 (COG3513), Csm6 (COG4006), Cas4 (COG4343), Cas6a (COG5551), Cas10d (COG5930), Cas12a (COG5931), Cas3f (COG5932), Cas5f (COG5933), Cas6e (COG5934), Cas6f (COG5935), Cas7f (COG5936), Cas8a4 (COG5937), Cas8b1 (COG5938), Cas8b2 (COG5939), Cas8b3 (COG5940), Cas8c (COG5941), Cas8e (COG5942), Cas8f (COG5943), Cas8g1 (COG5944), Csb1gr7 (COG5945), Csb5gr5 (COG5946), Csc1gr5 (COG5947), Csc2gr7 (COG5948), Cse2gr11 (COG5949), Csx10gr5 (COG5950)
